Fructose and mannose metabolism in Eubacterium oxidoreducens DSM 3217
Subsystem of AGORA2 Eubacterium oxidoreducens DSM 3217, a genome-scale metabolic model of Eubacterium oxidoreducens DSM 3217, version 2.01. It holds 3 reactions and 3 genes.

- D-Fructose 1-phosphate ⇌ Dihydroxyacetone phosphate + D-Glyceraldehyde in the cytosol. D-Fructose 1-Phosphate D-Glyceraldehyde-3-Phosphate-Lyase (EC 4.1.2.13), encoded by BLS20_RS08360.
- Water + mannotriose (beta-1,4) ⇌ D-Galactose + Melibiose in the cytosol. Alpha-galactosidase (EC 3.2.1.22), encoded by BLS20_RS11920.
- D-Mannose 1-phosphate ⇌ D-Mannose 6-phosphate in the cytosol. Phosphomannomutase (EC 5.4.2.8), encoded by BLS20_RS09235.